Organism: Leuconostoc litchii. Proteins placed by automatic annotation (unreviewed entries).

Sub-pathway: FAD from FMN
Step 1 of 1: FAD synthase (EC 2.7.7.2); riboflavin kinase (EC 2.7.1.26). Genes: ribF (ESZ47_00930, A0A6P2CL63)
  FMN + ATP + H(+) = FAD + diphosphate [RHEA:17237]
  riboflavin + ATP = FMN + ADP + H(+) [RHEA:14357]

Pathway: FAD biosynthesis (cofactor biosynthesis) in Leuconostoc litchii.
